Viral life cycle - HIV-1 - Citrifermentans bemidjiense
KEGG pathway gbm03250
Organism: Citrifermentans bemidjiense (Prokaryotes > Bacteria > Thermodesulfobacteriota > Citrifermentans)
Genes are placed on KEGG's reference pathway by orthology. The organism may not use every step.
Class: Genetic Information Processing > Information processing in viruses

Genes
* ppiA (Gbem_3965): cytosolic peptidylprolyl cis-trans isomerase, cyclophilin A-like protein [K03767; EC 5.2.1.8]
